# OPUNC07G24180 targets (part 2 of 7)

Organism: Oryza punctata
Source: PlantRegMap
Method: promoter scan with the factor's binding motif, no further support

Genes with the motif in their promoter, continued:
OPUNC12G03540, OPUNC05G06480, OPUNC04G05530, OPUNC01G35610, OPUNC05G17260, OPUNC02G25830, OPUNC01G22340, OPUNC01G14610, OPUNC11G17160, OPUNC03G02650, OPUNC08G16130, OPUNC12G00630, OPUNC02G20740, OPUNC03G18490, OPUNC01G27080, OPUNC12G03390, OPUNC11G15340, OPUNC12G16510, OPUNC11G12110, OPUNC03G33520, OPUNC08G01330, OPUNC02G05520, OPUNC04G13640, OPUNC07G25640, OPUNC06G05040,
OPUNC03G22700, OPUNC04G16560, OPUNC05G12470, OPUNC07G21720, OPUNC07G24920, OPUNC05G00950, OPUNC02G21510, OPUNC09G06230, OPUNC09G11750, OPUNC05G22630, OPUNC06G12300, OPUNC04G25310, OPUNC02G23660, OPUNC09G03950, OPUNC11G19560, OPUNC06G19430, OPUNC02G12320, OPUNC07G03420, OPUNC04G13050, OPUNC08G16530, OPUNC01G17760, OPUNC02G01950, OPUNC05G15950, OPUNC03G30970, OPUNC04G08230,
OPUNC12G02530, EPlOPUG00000001119, EPlOPUG00000001868, OPUNC01G19110, OPUNC07G25140, OPUNC10G16190, OPUNC01G26630, OPUNC12G15780, OPUNC01G26130, OPUNC08G13350, OPUNC08G12410, OPUNC08G08850, OPUNC12G16530, OPUNC04G06550, OPUNC04G25650, OPUNC12G14680, OPUNC02G12750, OPUNC03G26700, OPUNC11G02600, OPUNC02G29430, OPUNC09G12520, OPUNC07G07170, OPUNC12G16310, OPUNC10G10800, OPUNC10G10470,
OPUNC04G04090, OPUNC04G19680, EPlOPUG00000004645, OPUNC12G03450, OPUNC08G12670, OPUNC02G30380, OPUNC02G05470, OPUNC06G20070, OPUNC06G06930, OPUNC11G07870, OPUNC03G02160, OPUNC11G07560, OPUNC07G05830, OPUNC07G14530, OPUNC08G04910, OPUNC08G17640, OPUNC08G01140, OPUNC07G15440, OPUNC12G16320, OPUNC05G13330, OPUNC06G06850, OPUNC06G20540, OPUNC02G31510, OPUNC07G13190, OPUNC06G19770,
OPUNC01G43260, OPUNC01G22160, OPUNC11G04470, OPUNC11G06570, OPUNC01G19550, OPUNC03G16780, OPUNC09G13460, OPUNC04G27490, OPUNC03G30220, OPUNC02G22760, OPUNC07G06140, OPUNC04G20220, OPUNC03G09670, OPUNC10G06080, OPUNC02G24690, OPUNC12G16430, OPUNC03G37770, OPUNC03G14810, OPUNC03G31290, OPUNC02G24070, OPUNC06G21600, OPUNC03G18300, OPUNC06G19940, EPlOPUG00000004762, OPUNC01G30950,
OPUNC05G03240, OPUNC02G02420, OPUNC01G06040, OPUNC04G16630, OPUNC06G08200, OPUNC05G12240, OPUNC06G08600, OPUNC02G28050, OPUNC09G09420, OPUNC02G06860, OPUNC09G03760, OPUNC07G15170, OPUNC05G03970, OPUNC03G04130, OPUNC07G21650, OPUNC08G11180, OPUNC02G25660, OPUNC07G07110, OPUNC07G12670, OPUNC04G22160, OPUNC06G06040, OPUNC01G08720, OPUNC01G19040, OPUNC11G17880, OPUNC09G01540,
OPUNC08G21760, OPUNC08G21270, OPUNC03G05280, OPUNC02G00060, OPUNC05G22400, OPUNC12G14560, OPUNC02G26270, OPUNC05G24020, OPUNC06G19860, OPUNC07G04240, OPUNC01G16820, OPUNC07G19570, OPUNC01G10560, OPUNC01G40010, OPUNC10G08060, OPUNC09G13170, OPUNC09G10250, OPUNC05G04930, OPUNC01G11260, OPUNC12G02150, OPUNC07G18620, OPUNC02G24420, OPUNC04G10120, OPUNC04G04460, OPUNC01G10090,
OPUNC05G07910, OPUNC03G34150, OPUNC02G07840, OPUNC05G15010, OPUNC06G11090, OPUNC10G06660, OPUNC01G36520, OPUNC11G12560, OPUNC11G00110, OPUNC08G19230, OPUNC01G29170, OPUNC02G18630, OPUNC04G08400, OPUNC01G00790, OPUNC07G03100, OPUNC01G06690, OPUNC01G07270, OPUNC01G11190, OPUNC03G10950, EPlOPUG00000003612, OPUNC11G12530, OPUNC01G38840, OPUNC01G01530, OPUNC08G04270, OPUNC06G04950,
OPUNC03G14630, OPUNC02G21680, OPUNC04G00810, EPlOPUG00000005173, OPUNC02G13790, OPUNC04G10700, OPUNC06G09530, OPUNC01G11010, OPUNC05G18790, OPUNC05G22870, EPlOPUG00000004026, OPUNC10G12100, OPUNC06G04690, OPUNC12G13320, OPUNC10G09030, OPUNC04G07330, OPUNC03G25250, OPUNC02G03530, OPUNC07G17840, OPUNC01G42840, OPUNC05G19620, OPUNC08G18010, OPUNC05G24660, OPUNC11G16480, OPUNC03G03670,
OPUNC02G01540, OPUNC08G17450, OPUNC10G02270, OPUNC01G42400, OPUNC02G33070, OPUNC06G18880, EPlOPUG00000000219, OPUNC09G03590, OPUNC04G21820, OPUNC11G05150, OPUNC01G09230, OPUNC10G13490, OPUNC01G06880, OPUNC01G23490, OPUNC10G16730, OPUNC06G14480, OPUNC11G08880, OPUNC03G07250, OPUNC04G09580, OPUNC02G34600, OPUNC03G18840, OPUNC01G19140, OPUNC01G28430, OPUNC03G26420, OPUNC08G15550,
OPUNC06G05860, OPUNC02G29720, OPUNC05G15730, OPUNC10G13990, OPUNC02G08640, OPUNC11G03280, OPUNC10G13550, OPUNC01G05090, OPUNC08G11980, OPUNC01G35800, OPUNC09G06240, OPUNC02G35440, OPUNC02G28280, OPUNC07G10510, OPUNC11G08990, OPUNC08G01270, OPUNC12G13450, OPUNC01G20880, OPUNC02G33320, OPUNC07G00740, OPUNC06G15820, OPUNC09G02510, OPUNC09G15340, OPUNC11G04630, OPUNC11G04850,
OPUNC03G15300, OPUNC09G09360, OPUNC03G19120, OPUNC01G38950, OPUNC11G11580, OPUNC05G24420, EPlOPUG00000003048, OPUNC08G11810, OPUNC05G12970, OPUNC03G03590, OPUNC02G09740, OPUNC03G27040, OPUNC03G12670, OPUNC02G01620, OPUNC09G06380, OPUNC01G30690, OPUNC03G36010, OPUNC09G12210, OPUNC12G16170, EPlOPUG00000004841, OPUNC02G16370, OPUNC03G05730, OPUNC10G02990, OPUNC06G09540, OPUNC04G11350,
OPUNC07G21250, OPUNC04G16040, OPUNC05G09210, OPUNC05G00610, OPUNC01G07090, OPUNC09G18740, OPUNC02G30060, OPUNC08G07470, OPUNC06G20210, OPUNC04G17150, OPUNC03G32400, OPUNC02G30140, EPlOPUG00000001758, OPUNC07G18900, OPUNC08G07010, OPUNC02G27040, OPUNC03G00920, OPUNC10G12400, OPUNC06G04710, OPUNC03G01170, OPUNC06G23670, OPUNC05G22360, OPUNC11G08010, OPUNC02G20650, OPUNC04G21810,
OPUNC10G01780, OPUNC01G25710, OPUNC02G04280, OPUNC02G32350, OPUNC07G07610, OPUNC04G14330, OPUNC06G21870, OPUNC07G03520, OPUNC02G06330, OPUNC05G21590, OPUNC01G04680, OPUNC08G14070, OPUNC01G34080, OPUNC11G17220, OPUNC08G10500, OPUNC09G07690, OPUNC04G06910, OPUNC10G09790, OPUNC06G22190, OPUNC05G19980, OPUNC09G08570, OPUNC02G08380, EPlOPUG00000003941, EPlOPUG00000002775, OPUNC10G03610,
OPUNC06G00450, OPUNC08G02470, OPUNC05G22900, OPUNC06G01960, OPUNC02G20860, OPUNC08G20510, OPUNC03G29430, OPUNC01G37920, OPUNC04G18700, OPUNC08G20190, OPUNC12G09880, OPUNC08G00470, OPUNC07G09350, OPUNC02G02610, OPUNC05G25520, OPUNC03G02500, OPUNC02G01350, OPUNC07G01260, OPUNC10G12930, OPUNC10G11600, OPUNC02G05290, OPUNC01G07180, OPUNC09G07900, OPUNC11G12780, OPUNC11G14500,
EPlOPUG00000003948, OPUNC03G19360, OPUNC03G18820, OPUNC11G04490, OPUNC01G41620, OPUNC08G12090, OPUNC01G06620, OPUNC12G15870, OPUNC12G10720, OPUNC07G10960, OPUNC03G33090, OPUNC08G11830, OPUNC11G12240, OPUNC03G30000, OPUNC12G16940, OPUNC08G21920, OPUNC02G07850, OPUNC02G20570, OPUNC03G27210, OPUNC02G02750, OPUNC11G18500, OPUNC01G39560, OPUNC01G04140, OPUNC07G11890, OPUNC01G35280,
OPUNC02G26120, OPUNC02G10740, OPUNC03G37850, OPUNC10G01890, OPUNC02G14850, OPUNC07G24200, OPUNC05G08230, OPUNC01G10700, EPlOPUG00000000045, OPUNC02G04090, OPUNC02G20690, OPUNC03G22500, OPUNC02G15510, OPUNC01G10100, OPUNC04G15710, OPUNC06G04240, OPUNC12G17920, OPUNC06G23280, OPUNC10G13070, OPUNC01G35790, OPUNC10G05850, OPUNC03G12370, OPUNC09G17600, OPUNC11G03250, OPUNC05G22690,
OPUNC03G01470, OPUNC05G04230, OPUNC02G27200, OPUNC01G44190, OPUNC02G27530, OPUNC07G01530, OPUNC12G18460, OPUNC01G21130, OPUNC08G16420, OPUNC07G08370, MOCS3, OPUNC03G03980, OPUNC03G00640, OPUNC03G03120, OPUNC04G11040, OPUNC08G04780, OPUNC04G06510, OPUNC04G23430, OPUNC02G01160, OPUNC08G20870, OPUNC12G08990, OPUNC01G10720, OPUNC02G28090, OPUNC06G09570, OPUNC03G07640,
OPUNC06G06830, OPUNC02G35400, OPUNC11G15320, OPUNC12G03730, OPUNC12G09460, OPUNC10G04350, OPUNC09G14750, OPUNC04G07660, OPUNC06G04770, OPUNC01G31260, OPUNC01G35190, OPUNC09G17040, OPUNC01G25080, EPlOPUG00000001106, OPUNC11G15410, OPUNC09G01790, OPUNC05G18590, OPUNC01G37000, OPUNC07G04370, OPUNC05G25830, OPUNC03G06050, OPUNC05G13760, OPUNC01G31930, OPUNC01G37070, OPUNC02G20530,
OPUNC02G06090, OPUNC08G03360, OPUNC12G06720, OPUNC07G12910, OPUNC03G33010, OPUNC02G26130, OPUNC04G24220, OPUNC03G32560, OPUNC04G01460, OPUNC03G38330, OPUNC09G02160, OPUNC12G00340, OPUNC11G13640, OPUNC02G28080, OPUNC03G21600, OPUNC03G11400, OPUNC01G39120, OPUNC08G11140, OPUNC10G17920, OPUNC08G04880, OPUNC01G35420, OPUNC05G15050, OPUNC12G18200, OPUNC01G33140, OPUNC06G21270,
OPUNC10G11820, OPUNC08G21340, OPUNC01G01730, OPUNC04G27980, OPUNC10G03770, OPUNC10G10650, OPUNC08G09130, OPUNC12G13330, OPUNC04G24060, OPUNC01G13200, OPUNC07G25210, OPUNC04G26480, OPUNC06G21640, OPUNC04G21170, OPUNC12G12050, OPUNC12G01950, OPUNC06G03390, OPUNC01G06490, OPUNC06G03780, OPUNC11G11360, OPUNC05G03930, OPUNC12G09890, OPUNC03G12790, EPlOPUG00000000915, OPUNC12G04360,
OPUNC01G22980, OPUNC01G13520, OPUNC01G19770, OPUNC05G09470, OPUNC03G22670, OPUNC02G34260, OPUNC10G11110, OPUNC02G10960, OPUNC05G01740, OPUNC02G00770, OPUNC09G12850, OPUNC02G31010, OPUNC04G25190, OPUNC05G07240, OPUNC07G08640, OPUNC11G14520, OPUNC12G16620, OPUNC09G09720, OPUNC05G13960, OPUNC05G16700, OPUNC03G18000, OPUNC11G16310, OPUNC10G07210, OPUNC04G24550, OPUNC11G11480,
OPUNC01G22540, EPlOPUG00000002274, OPUNC03G33530, OPUNC01G32230, OPUNC02G34410, OPUNC06G23890, OPUNC01G14170, OPUNC04G16130, OPUNC09G16390, OPUNC08G16910, OPUNC07G14790, OPUNC12G11870, OPUNC06G13070, OPUNC09G17970, OPUNC03G16820, OPUNC02G00650, OPUNC02G15280, OPUNC01G02120, OPUNC06G24100, OPUNC06G10220, OPUNC01G04410, OPUNC08G12660, OPUNC01G10450, OPUNC01G11450, OPUNC02G08920,
OPUNC06G23750, OPUNC03G17280, OPUNC03G16840, OPUNC01G41830, OPUNC03G25850, OPUNC07G22960, OPUNC08G02120, OPUNC01G24670, OPUNC10G12880, OPUNC01G21180, EPlOPUG00000000763, OPUNC03G27530, OPUNC08G12680, OPUNC04G24410, OPUNC11G07770, OPUNC07G25270, OPUNC11G17530, OPUNC04G23420, OPUNC03G31200, OPUNC07G14860, OPUNC08G22060, OPUNC03G23430, OPUNC04G14700, EPlOPUG00000001315, OPUNC06G01060,
OPUNC06G14760, OPUNC09G10870, OPUNC03G08320, OPUNC02G15370, OPUNC02G10130, OPUNC01G29030, OPUNC02G28960, OPUNC05G21340, OPUNC02G18750, OPUNC05G14200, OPUNC09G06350, OPUNC05G04200, OPUNC11G12000, OPUNC01G07820, OPUNC09G18000, OPUNC02G27920, OPUNC03G16420, OPUNC05G21600, OPUNC06G19040, OPUNC08G09380, OPUNC06G14540, OPUNC11G01160, OPUNC05G09730, OPUNC09G07560, OPUNC06G12900,
OPUNC05G03350, OPUNC07G03490, OPUNC01G12620, OPUNC04G12810, OPUNC11G16710, OPUNC01G41270, OPUNC08G13100, OPUNC02G31700, OPUNC03G29620, OPUNC03G13870, OPUNC09G07040, OPUNC12G12220, OPUNC08G05090, OPUNC09G13870, OPUNC11G03100, OPUNC01G09950, OPUNC01G03030, OPUNC06G12100, OPUNC04G27800, OPUNC02G28610, OPUNC03G23150, OPUNC02G04830, OPUNC06G12650, OPUNC11G00340, OPUNC08G18830,
OPUNC01G07160, OPUNC01G06890, OPUNC03G15830, OPUNC09G12120, OPUNC06G16100, OPUNC11G08610, OPUNC12G04240, OPUNC06G21020, OPUNC02G11310, EPlOPUG00000002233, OPUNC07G22880, OPUNC11G01720, OPUNC03G09390, OPUNC03G32710, OPUNC01G35830, OPUNC05G18420, OPUNC11G18760, OPUNC11G13620, OPUNC04G07160, OPUNC09G13210, OPUNC02G23420, OPUNC04G22120, OPUNC12G01510, OPUNC03G16100, OPUNC02G00170,
OPUNC03G01590, OPUNC07G08990, OPUNC01G10320, OPUNC04G23600, OPUNC12G06670, OPUNC11G10380, OPUNC12G15470, OPUNC01G39110, OPUNC06G07550, OPUNC09G07890, OPUNC12G01080, OPUNC02G18980, OPUNC05G19520, OPUNC06G02810, OPUNC10G13350, OPUNC09G18260, OPUNC01G21190, OPUNC02G21950, OPUNC01G23800, OPUNC04G26740, OPUNC01G02370, OPUNC06G25630, OPUNC01G07390, OPUNC03G22890, OPUNC05G03400,
OPUNC04G09630, OPUNC03G01300, OPUNC04G05480, OPUNC02G34270, OPUNC06G14560, OPUNC07G17700, OPUNC11G13020, OPUNC01G29210, OPUNC10G18130, OPUNC01G06030, OPUNC02G03030, OPUNC06G10010, OPUNC04G25410, OPUNC09G14710, OPUNC11G05600, OPUNC12G09610, OPUNC05G21860, EPlOPUG00000004183, OPUNC03G14120, OPUNC03G24840, OPUNC06G02140, OPUNC09G00340, OPUNC10G03980, OPUNC02G24850, OPUNC01G14720,
OPUNC07G01350, OPUNC04G23620, OPUNC04G00650, OPUNC02G23560, EPlOPUG00000000161, OPUNC03G38230, OPUNC07G11990, OPUNC01G04490, OPUNC08G19680, OPUNC01G40850, OPUNC02G06190, OPUNC07G01220, OPUNC12G11090, OPUNC11G00390, OPUNC01G11030, OPUNC02G34220, OPUNC08G03130, OPUNC09G06780, OPUNC08G01860, OPUNC07G15800, OPUNC01G00810, OPUNC04G22080, OPUNC05G15920, OPUNC07G04500, OPUNC11G13700,
EPlOPUG00000000491, OPUNC08G00560, OPUNC02G18040, OPUNC03G21080, OPUNC03G29570, OPUNC06G01590, OPUNC01G05940, OPUNC07G05900, OPUNC02G13550, OPUNC02G05950, OPUNC12G07670, OPUNC06G21820, OPUNC02G24960, OPUNC09G08000, OPUNC01G11860, OPUNC08G04000, OPUNC03G23880, OPUNC12G16060, OPUNC12G12360, OPUNC08G12460, OPUNC03G07660, OPUNC10G15520, OPUNC06G06340, OPUNC04G17830, OPUNC04G21130,
OPUNC08G18450, OPUNC06G03250, OPUNC03G29110, OPUNC02G21230, OPUNC12G14610, OPUNC04G19360, OPUNC01G24810, OPUNC02G29510, OPUNC12G17070, OPUNC02G28840, OPUNC03G07270, OPUNC02G31240, OPUNC12G15150, OPUNC03G08380, OPUNC02G09870, OPUNC03G29460, OPUNC11G10840, OPUNC10G14530, OPUNC08G21540, OPUNC02G09020, OPUNC02G35280, OPUNC08G21530, OPUNC10G15140, OPUNC01G39420, OPUNC04G09560,
OPUNC01G29480, OPUNC02G07010, OPUNC01G10840, OPUNC01G18190, OPUNC06G03230, OPUNC05G09160, OPUNC03G10720, OPUNC06G24560, OPUNC01G17940, OPUNC01G32440, OPUNC01G44420, OPUNC09G09830, OPUNC09G12090, OPUNC05G22310, OPUNC05G08990, EPlOPUG00000004666, OPUNC03G26320, OPUNC03G12260, OPUNC05G03680, OPUNC11G01470, OPUNC12G04950, OPUNC12G00300, OPUNC01G18700, OPUNC06G15660, OPUNC01G23500,
OPUNC11G14510, OPUNC11G16660, OPUNC01G06720, OPUNC04G18620, OPUNC05G14520, OPUNC01G25980, OPUNC01G06840, OPUNC12G00600, OPUNC09G00080, OPUNC01G04320, OPUNC06G03370, OPUNC11G06620, OPUNC04G18080, OPUNC01G43310, OPUNC03G33900, OPUNC12G02780, OPUNC07G20180, OPUNC08G08680, OPUNC02G25230, EPlOPUG00000000864, OPUNC05G04480, OPUNC12G04690, OPUNC10G12180, OPUNC11G15780, OPUNC05G01940,
OPUNC03G23110, OPUNC03G17430, OPUNC05G00810, OPUNC02G01190, OPUNC05G20010, OPUNC11G14860, OPUNC12G11240, OPUNC06G06760, OPUNC10G07170, OPUNC06G09870, OPUNC01G07300, OPUNC08G16540, EPlOPUG00000004505, EPlOPUG00000003180, OPUNC03G31590, EPlOPUG00000000966, OPUNC10G14860, OPUNC03G14400, OPUNC03G12860, OPUNC09G10180, OPUNC11G17240, OPUNC05G14680, OPUNC07G15240, OPUNC05G25640, OPUNC10G09270,
OPUNC06G14000, OPUNC12G03830, OPUNC01G20030, OPUNC01G44770, EPlOPUG00000001996, OPUNC06G08280, OPUNC03G29050, OPUNC01G17690, OPUNC04G27580, OPUNC11G00320, OPUNC05G06280, OPUNC02G29500, EPlOPUG00000004504, EPlOPUG00000004928, OPUNC07G20930, OPUNC02G06170, OPUNC04G25700, OPUNC07G15740, OPUNC07G04320, OPUNC03G21050, OPUNC06G03060, OPUNC10G16000, P16-9, OPUNC07G21340, OPUNC05G01440,
OPUNC05G17390, OPUNC12G13220, OPUNC03G31930, OPUNC06G06730, OPUNC01G30290, OPUNC06G22720, OPUNC03G37380, OPUNC07G05010, OPUNC06G05740, OPUNC07G17950, OPUNC02G08600, OPUNC08G14590, OPUNC06G08470, OPUNC02G05770, OPUNC07G06500, OPUNC12G02210, OPUNC05G02870, OPUNC06G22100, OPUNC11G10610, OPUNC11G05290, OPUNC07G16590, OPUNC08G16980, OPUNC09G09890, OPUNC01G41260, OPUNC09G13950,
OPUNC06G22050, OPUNC05G21280, OPUNC12G12940, OPUNC01G13300, OPUNC06G07350, OPUNC01G18740, EPlOPUG00000002292, OPUNC01G08750, OPUNC01G28840, OPUNC04G21050, OPUNC09G17680, OPUNC02G05740, OPUNC11G15890, OPUNC06G24120, OPUNC04G26580, OPUNC06G10020, OPUNC04G11020, OPUNC02G11160, OPUNC03G14390, OPUNC11G06160, OPUNC01G32470, OPUNC11G00050, OPUNC06G15990, OPUNC05G17370, EPlOPUG00000000351,
OPUNC12G04060, OPUNC09G17140, OPUNC06G11710, OPUNC09G09440, OPUNC10G02010, OPUNC06G19390, OPUNC06G23690, OPUNC07G01170, OPUNC07G25650, OPUNC02G05890, OPUNC12G15940, OPUNC02G00520, OPUNC01G29090, OPUNC02G21310, OPUNC07G13740, OPUNC12G09910, OPUNC07G16020, OPUNC01G19270, OPUNC01G26510, OPUNC03G34710, OPUNC07G23210, OPUNC01G40260, OPUNC10G01880, OPUNC10G08700, OPUNC11G12360,
OP_Ba0021N11.8, OPUNC01G34940, OPUNC06G04500, OPUNC05G22490, OPUNC09G13810, OPUNC01G01010, OPUNC12G17550, OPUNC03G15190, OPUNC01G22650, OPUNC11G14660, OPUNC03G27930, OPUNC03G07860, OPUNC07G24950, OPUNC12G08050, OPUNC03G05850, OPUNC01G25600, OPUNC12G00660, OPUNC01G44600, EPlOPUG00000004794, OPUNC06G04510, OPUNC02G31220, OPUNC05G22520, OPUNC03G07870, OPUNC01G19440, OPUNC01G03330,
OPUNC09G16270, OPUNC10G02200, OPUNC03G15910, OPUNC03G07980, OPUNC07G18200, OPUNC03G18090, OPUNC06G16880, OPUNC05G08030, OPUNC04G21970, OPUNC01G32690, OPUNC01G15080, OPUNC04G22180, OPUNC06G05140, OPUNC03G00100, OPUNC05G17760, OPUNC09G16110, OPUNC03G04010, OPUNC04G25020, OPUNC11G07170, OPUNC02G33040, OPUNC06G04620, OPUNC02G29410, OPUNC04G16610, OPUNC05G24160, OPUNC02G17210,
OPUNC02G16400, EPlOPUG00000000650, OPUNC02G11080, OPUNC06G04250, OPUNC01G26530, OPUNC02G03170, OPUNC03G37980, OPUNC07G24980, EPlOPUG00000004664, OPUNC04G16720, OPUNC10G16440, OPUNC03G09910, OPUNC04G10910, OPUNC01G11230, EPlOPUG00000005054, OPUNC04G13740, OPUNC07G19360, OPUNC11G08430, OPUNC04G08240, EPlOPUG00000002511, OPUNC06G16890, OPUNC04G27410, OPUNC05G16760, OPUNC02G16290, OPUNC04G27100,
OPUNC04G15380, OPUNC04G19530, OPUNC12G10920, OPUNC05G21700, OPUNC05G09320, OPUNC01G29440, OPUNC09G01850, OPUNC08G11290, OPUNC01G33570, OPUNC01G12550, OPUNC01G13370, OPUNC07G02020, OPUNC05G13400, OPUNC02G12570, OPUNC04G20650, OPUNC10G00280, OPUNC05G17970, EPlOPUG00000004091, OPUNC01G20680, OPUNC10G05820, OPUNC01G40170, OPUNC04G18280, OPUNC03G08130, OPUNC11G07940, OPUNC04G17380,
OPUNC01G43960, OPUNC03G33570, OPUNC03G15970, OPUNC03G09680, OPUNC05G25650, OPUNC04G19760, OPUNC02G17300, OPUNC01G02680, OPUNC03G34160, OPUNC05G12400, OPUNC03G20040, OPUNC05G00200, OPUNC11G11380, OPUNC03G04690, OPUNC08G01800, OPUNC09G13730, OPUNC09G02990, OPUNC07G20280, OPUNC06G17440, OPUNC03G18610, OPUNC05G05920, OPUNC04G25780, OPUNC09G06930, OPUNC05G21270, OPUNC10G01760,
OPUNC11G12960, OPUNC10G11360, OPUNC01G28800, OPUNC06G12560, OPUNC01G25830, OPUNC03G20410, OPUNC05G09670, OPUNC02G20950, OPUNC12G11550, OPUNC04G18780, OPUNC07G09700, OPUNC06G25830, OPUNC01G03120, OPUNC12G13520, OPUNC07G19850, OPUNC01G21350, OPUNC08G07000, OPUNC02G31430, OPUNC05G07580, OPUNC02G01670, OPUNC01G29710, OPUNC01G21170, OPUNC02G07410, OPUNC07G23720, OPUNC08G21790,
OPUNC03G10080, OPUNC07G20710, OPUNC01G40870, OPUNC04G21570, OPUNC02G26970, OPUNC06G03310, OPUNC04G12250, OPUNC03G11820, COQ3, OPUNC03G25390, OPUNC03G22750, OPUNC09G05810, OPUNC09G13860, OPUNC03G18640, OPUNC05G22040, OPUNC01G41810, OPUNC06G09760, OPUNC09G14850, OPUNC01G12780, OPUNC02G08360, OPUNC09G10550, OPUNC04G15090, OPUNC05G00100, OPUNC07G06580, OPUNC01G10920,
OPUNC06G20120, OPUNC03G32990, EPlOPUG00000003483, OPUNC05G06800, OPUNC01G22950, OPUNC10G12500, OPUNC07G11610, OPUNC06G06280, OPUNC11G17450, OPUNC09G16060, OPUNC10G07680, OPUNC12G16420, OPUNC11G13860, OPUNC12G16670, OPUNC05G23550, OPUNC09G18790, OPUNC03G12570, OPUNC09G00380, OPUNC07G24880, OPUNC12G01610, OPUNC08G16870, OPUNC03G28840, OPUNC07G16790, OPUNC05G17080, OPUNC01G33380,
OPUNC10G10780, OPUNC01G36360, OPUNC06G06980, OPUNC02G01680, OPUNC02G05000, OPUNC06G09730, OPUNC05G06350, OPUNC09G15170, OPUNC11G01850, OPUNC12G16290, OPUNC06G02250, OPUNC01G06400, OPUNC01G04470, OPUNC08G09930, OPUNC10G01900, OPUNC03G33840, OPUNC05G24270, OPUNC10G08470, OPUNC01G43220, OPUNC12G18170, OPUNC12G14780, OPUNC11G17310, OPUNC12G11710, OPUNC09G16030, OPUNC07G05670,
OPUNC06G01240, OPUNC03G11370, OPUNC12G01900, OPUNC01G17650, OPUNC02G24320, OPUNC01G37090, OPUNC07G07200, OPUNC01G34620, OPUNC02G12810, OPUNC11G12800, OPUNC06G06710, OPUNC01G30030, OPUNC10G18300, OPUNC02G26930, OPUNC11G15650, OPUNC01G40830, OPUNC06G21350, OPUNC05G18270, OPUNC10G17200, OPUNC07G07740, OPUNC04G24300, OPUNC07G25570, OPUNC07G01330, OPUNC04G12130, OPUNC08G20940,
OPUNC06G11050, OPUNC03G06530, OPUNC09G17010, OPUNC12G06330, OPUNC11G09060, OPUNC01G15940, OPUNC01G15320, OPUNC07G22860, OPUNC02G27950, OPUNC02G08690, OPUNC08G19400, EPlOPUG00000002461, OPUNC05G07040, OPUNC05G13740, OPUNC05G03370, OPUNC05G02850, OPUNC08G19710, OPUNC01G21560, OPUNC04G00380, EPlOPUG00000005047, OPUNC03G04640, OPUNC02G30960, OPUNC04G13890, OPUNC09G12190, OPUNC03G07560,
OPUNC11G06320, OPUNC03G18830, OPUNC04G02630, OPUNC03G09890, OPUNC02G35520, OPUNC08G02410, OPUNC01G04430, OPUNC05G14700, OPUNC11G01310, OPUNC01G05130, OPUNC06G20890, OPUNC07G06610, OPUNC01G38590, OPUNC12G17090, OPUNC01G17070, OPUNC04G08540, OPUNC07G19240, OPUNC11G03540, OPUNC10G14570, OPUNC08G05100, OPUNC06G19050, OPUNC06G13120, EPlOPUG00000000943, OPUNC11G02050, OPUNC11G09450,
OPUNC07G07620, OPUNC03G32160, OPUNC12G12810, OPUNC08G13580, OPUNC03G33300, OPUNC04G26290, OPUNC02G01090, OPUNC05G09100, OPUNC12G03980, OPUNC06G11140, OPUNC04G14130, OPUNC05G16320, OPUNC03G23810, OPUNC08G19980, OPUNC01G35400, OPUNC08G02640, OPUNC11G04660, OPUNC08G09610, OPUNC02G14000, OPUNC01G33290, OPUNC09G17290, OPUNC08G19330, OPUNC03G32800, OPUNC02G22190, EPlOPUG00000000889,
OPUNC05G14980, OPUNC10G04620, OPUNC01G03620, OPUNC10G10980, OPUNC10G06620, OPUNC06G20640, EPlOPUG00000002463, OPUNC07G16850, OPUNC12G03140, OPUNC07G23090, OPUNC05G01590, OPUNC11G16290, OPUNC11G14610, OPUNC01G24440, OPUNC03G05380, OPUNC03G06150, OPUNC01G40700, OPUNC03G19370, OPUNC01G03240, OPUNC07G10230, OPUNC08G11560, OPUNC11G18700, OPUNC07G21120, EPlOPUG00000002484, OPUNC06G16410,
OPUNC08G04130, OPUNC07G16700, OPUNC12G09730, OPUNC04G08520, OPUNC08G19490, OPUNC11G18850, OPUNC07G21560, EPlOPUG00000000931, OPUNC03G37920, OPUNC06G24330, OPUNC01G03180, OPUNC03G29670, OPUNC02G28330, OPUNC11G10950, OPUNC07G24730, OPUNC08G14560, OPUNC08G13370, OPUNC02G28230, OPUNC03G31840, OPUNC07G06630, OPUNC03G07060, OPUNC01G31960, OPUNC04G11120, OPUNC04G00410, OPUNC04G18710,
OPUNC01G28140, OPUNC04G24670, OPUNC04G20350, OPUNC03G00680, OPUNC04G05330, OPUNC11G11720, OPUNC05G12670, OPUNC01G04480, OPUNC01G36300, OPUNC08G07410, OPUNC04G16170, OPUNC04G10560, OPUNC07G23760, OPUNC04G10250, OPUNC09G15350, OPUNC06G19260, OPUNC03G01200, OPUNC04G27120, OPUNC09G03330, OPUNC09G02410, OPUNC05G17830, OPUNC12G17950, OPUNC05G03030, OPUNC01G40550, OPUNC11G12840,
OPUNC09G10470, OPUNC02G33090, OPUNC07G25450, OPUNC11G17520, OPUNC06G18350, OPUNC09G11030, OPUNC03G29170, OPUNC06G16700, OPUNC03G14920, OPUNC03G02720, OPUNC01G10890, OPUNC05G23350, OPUNC07G13430, OPUNC02G13870, OPUNC04G18300, OPUNC11G18910, OPUNC03G29160, OPUNC03G14720, OPUNC08G19050, OPUNC05G15250, OPUNC01G32170, OPUNC03G27090, OPUNC03G03330, OPUNC07G05000, OPUNC12G17930,
OPUNC07G08680, OPUNC02G18480, OPUNC10G07610, OPUNC01G28510, OPUNC10G16600, OPUNC08G15890, OPUNC07G03850, OPUNC03G07320, OPUNC05G11530, EPlOPUG00000004649, OPUNC12G07780, OPUNC08G01730, OPUNC08G19060, OPUNC04G14060, OPUNC05G02070, EPlOPUG00000004937, OPUNC01G10770, OPUNC05G07670, OPUNC12G06200, OPUNC01G26060, OPUNC04G21400, OPUNC09G13740, OPUNC01G27380, OPUNC10G15950, OPUNC09G09700,
OPUNC02G16720, OPUNC05G07560, OPUNC05G22260, EPlOPUG00000001456, OPUNC01G19490, OPUNC02G00150, OPUNC10G04610, OPUNC04G24860, OPUNC02G03330, OPUNC02G01490, OPUNC04G24730, OPUNC03G01650, OPUNC03G15990, OPUNC03G09780, OPUNC10G16480, OPUNC06G04830, OPUNC06G21780, OPUNC02G18220, OPUNC02G24120, OPUNC03G02480, OPUNC07G19290, OPUNC12G16070, OPUNC09G18600, OPUNC08G05440, OPUNC11G14940,
MED11, OPUNC11G19400, OPUNC05G16800, OPUNC06G11610, OPUNC03G10570, OPUNC04G17650, OPUNC06G15840, OPUNC09G15690, OPUNC11G04620, OPUNC01G31250, OPUNC10G05210, OPUNC12G03440, OPUNC03G00440, OPUNC01G08930, OPUNC04G11160, OPUNC08G10640, OPUNC03G06580, OPUNC08G18340, OPUNC02G02720, OPUNC01G22600, OPUNC10G10860, OPUNC03G00110, OPUNC09G06520, OPUNC07G10010, OPUNC07G07310,
OPUNC09G01740, OPUNC07G22250, OPUNC02G31710, OPUNC01G31330, OPUNC01G06070, OPUNC03G36300, OPUNC02G16550, OPUNC07G09070, OPUNC01G21250, OPUNC10G04680, OPUNC07G00010, OPUNC01G43680, OPUNC04G07140, OPUNC01G42040, OPUNC12G06630, OPUNC04G19090, OPUNC06G14720, OPUNC10G14490, OPUNC01G07590, OPUNC07G16070, OPUNC02G27300, OPUNC07G23600, OPUNC04G17800, OPUNC04G22840, OPUNC05G00210,
OPUNC12G04450, OPUNC07G24450, OPUNC04G14660, OPUNC06G18400, OPUNC05G24250, OPUNC05G17210, OPUNC09G08920, OPUNC03G07390, OPUNC05G06440, OPUNC02G27070, OPUNC08G16580, OPUNC07G17870, OPUNC11G17800, OPUNC09G02960, OP_Ba0089L24.30, OPUNC06G19800, OPUNC05G01650, OPUNC04G07130, OPUNC01G38220, OPUNC02G12150, OPUNC04G15310, OPUNC05G17110, OPUNC03G37050, OPUNC07G22830, OPUNC07G19730,
OPUNC03G35090, OPUNC02G06380, OPUNC06G04750, OPUNC11G14830, OPUNC07G23070, OPUNC10G13770, OPUNC01G07410, OPUNC11G00680, OPUNC02G01800, OPUNC10G10440, OPUNC10G06300, OPUNC08G06400, OPUNC02G28100, OPUNC09G11550, EPlOPUG00000001103, OPUNC03G21570, OPUNC01G40490, OPUNC04G28280, OPUNC08G04960, OPUNC06G04700, OPUNC06G25790, OPUNC02G20230, OPUNC02G21300, OPUNC10G17220, OPUNC08G14480,
OPUNC09G04870, OPUNC03G32060, OPUNC06G08990, OPUNC12G17630, OPUNC04G07080, OPUNC12G14520, OPUNC05G17040, OPUNC07G17250, OPUNC05G02670, OPUNC06G00190, OPUNC03G15960, OPUNC02G34770, OPUNC08G15660, OPUNC10G17600, OPUNC02G12490, OPUNC03G25420, OPUNC02G16040, OPUNC01G17090, OPUNC02G05320, OPUNC03G38430, OPUNC03G30180, OPUNC05G02350, OPUNC12G05710, OPUNC02G05780, OPUNC03G21000,
OPUNC06G13700, OPUNC12G05350, OPUNC07G11530, OPUNC04G09780, OPUNC06G19530, OPUNC10G04060, OPUNC09G13130, OPUNC01G14420, OPUNC03G18720, OPUNC09G18310, OPUNC10G02310, OPUNC01G00400, OPUNC03G07530, OPUNC07G18990, OPUNC10G10610, OPUNC11G10550, OPUNC06G07000, OPUNC02G23490, OPUNC04G08120, OPUNC10G00910, OPUNC07G18390, OPUNC05G07020, OPUNC11G02090, OPUNC12G00670, OPUNC01G44060,
OPUNC05G10850, OPUNC02G06240, OPUNC05G00780, OPUNC02G35650, OPUNC01G10460, OPUNC01G14920, OPUNC04G23100, OPUNC01G09600, OPUNC06G13810, OPUNC09G06720, OPUNC07G12240, OPUNC06G09640, OPUNC03G11610, OPUNC09G09810, OPUNC03G37580, OPUNC03G07990, OPUNC08G03250, OPUNC03G12140, OPUNC12G12090, OPUNC03G35480, OPUNC03G03660, OPUNC03G20500, OPUNC03G19240, OPUNC06G04540, OPUNC06G02260,
OPUNC12G01130, OPUNC01G33220, OPUNC06G19010, OPUNC03G08800, OPUNC11G12670, OPUNC07G01070, OPUNC02G02980, OPUNC09G12040, P26-2, OPUNC09G14880, OPUNC02G17980, OPUNC04G02170, OPUNC02G25980, OPUNC01G03440, OPUNC02G22340, OPUNC01G07350, OPUNC04G26010, OPUNC07G00500, OPUNC02G02540, OPUNC04G18420, OPUNC01G23020, OPUNC02G14710, OPUNC03G11630, OPUNC03G12210, OPUNC01G21010,
OPUNC04G01710, OPUNC02G16410, OPUNC11G06350, OPUNC04G13280, OPUNC03G10960, OPUNC06G09770, OPUNC04G27230, OPUNC01G31700, OPUNC07G19910, OPUNC02G18320, OPUNC03G17710, OPUNC01G16230, OPUNC09G01970, OPUNC03G38370, OPUNC02G10290, OPUNC05G17670, OPUNC04G11540, OPUNC12G12930, OPUNC08G18190, OPUNC03G01730, OPUNC01G01550, OPUNC06G08840, OPUNC09G14840, OPUNC10G01700, OPUNC11G08470,
OPUNC05G25560, OPUNC01G02360, OPUNC05G08220, OPUNC03G15790, OPUNC12G11430, OPUNC09G08730, OPUNC11G04480, OPUNC09G09410, OPUNC10G07160, OPUNC06G15520, OPUNC10G12010, OPUNC03G30170, OPUNC03G27230, OPUNC05G09610, OPUNC01G10310, OPUNC06G16650, OPUNC12G16140, OPUNC01G06080, OPUNC10G05590, OPUNC05G22290, OPUNC08G20220, OPUNC04G18650, OPUNC10G04290, OPUNC07G13610, OPUNC07G01310,
OPUNC03G32610, OPUNC05G14500, OPUNC06G20670, OPUNC12G03490, OPUNC03G26510, OPUNC12G11610, OPUNC12G14030, OPUNC06G10100, OPUNC03G14080, OPUNC04G26980, OPUNC08G13870, OPUNC03G13310, OPUNC01G33420, OPUNC07G19060, OPUNC10G13800, EPlOPUG00000000198, OPUNC11G02720, OPUNC07G15020, OPUNC01G38630, OPUNC01G30590, OPUNC03G33720, OPUNC07G13550, OPUNC12G00450, OPUNC04G13550, OPUNC06G22730,
OPUNC03G02550, OPUNC11G01410, OPUNC06G08360, OPUNC10G11590, OPUNC05G20370, OPUNC02G19480, OPUNC05G09220, OPUNC03G35500, OPUNC03G37680, OPUNC01G06610, OPUNC06G18540, OPUNC02G21650, OPUNC12G06120, OPUNC03G35830, OPUNC11G17230, OPUNC03G33760, OPUNC11G02930, OPUNC08G13670, OPUNC06G17400, OPUNC05G01850, OPUNC06G25340, OPUNC06G07830, OPUNC05G23820, OPUNC05G07010, OPUNC02G03930,
OPUNC12G16900, OPUNC04G18540, EPlOPUG00000001755, OPUNC06G08890, OPUNC09G03800, OPUNC06G22420, OPUNC03G29240, OPUNC03G18800, OPUNC05G01400, OPUNC03G04900, OPUNC08G11430, OPUNC08G04280, OPUNC11G18360, OPUNC12G03110, OPUNC09G12380, OPUNC09G05740, OPUNC04G05290, OPUNC05G19280, OPUNC03G09160, OPUNC03G36190, EPlOPUG00000002964, OPUNC05G05300, OPUNC07G04730, OPUNC06G23850, OPUNC02G07280,
OPUNC09G00130, OPUNC07G16990, OPUNC04G17910, OPUNC09G01140, OPUNC10G13590, OPUNC09G12370, OPUNC11G10280, OPUNC07G16040, OPUNC09G14260, OPUNC07G23730, OPUNC04G17620, OPUNC06G06780, OPUNC04G00220, OPUNC04G11380, OPUNC02G27310, OPUNC01G43390, OPUNC07G19820, OPUNC07G01670, OPUNC09G06900, OPUNC07G24600, OPUNC03G32820, OPUNC11G08840, OPUNC01G16460, OPUNC10G17930, OPUNC01G05850,
OPUNC03G27400, OPUNC04G14620, OPUNC03G00080, OPUNC03G13280, OPUNC01G07890, OPUNC02G14860, OPUNC04G14140, OP_Ba0021N11.22, EPlOPUG00000004249, OPUNC01G19060, OPUNC06G12550, OPUNC09G07060, OPUNC03G18590, OPUNC07G00200, OPUNC08G11050, OPUNC07G20950, OPUNC01G40750, OPUNC03G16200, OPUNC01G23050, OPUNC05G20100, OPUNC08G20240, OPUNC11G07760, OPUNC12G05470, OPUNC12G15880, OPUNC02G04050,
OPUNC02G22670, OPUNC09G06940, OP_Ba0089L24.4, OPUNC03G03770, OPUNC07G10050, OPUNC05G16710, OPUNC02G16120, OPUNC03G23640, OPUNC07G18090, OPUNC01G39190, OPUNC03G06610, OPUNC10G11630, OPUNC01G08940, OPUNC08G01260, OPUNC01G01170, OPUNC09G07430, OPUNC04G18140, OPUNC01G14070, EPlOPUG00000005092, OPUNC08G12790, OPUNC07G02470, OPUNC11G02590, OPUNC06G24820, OPUNC09G15180, OPUNC10G12000,
OPUNC08G00110, OPUNC02G12500, OPUNC10G15240, OPUNC08G14890, OPUNC03G06030, OPUNC01G23390, OPUNC01G41360, OPUNC06G13460, OPUNC04G18750, OPUNC03G32150, OPUNC03G12250, OPUNC07G05650, OPUNC05G12370, OPUNC02G33160, OPUNC06G22450, OPUNC01G06200, OPUNC05G00400, OPUNC10G06560, OPUNC04G15000, OPUNC03G37630, OPUNC03G31370, OPUNC11G00960, OPUNC04G08020, OPUNC02G30830, OPUNC03G21110,
OPUNC06G14870, OPUNC08G17540, OPUNC01G27470, OPUNC05G07900, EPlOPUG00000004341, OPUNC10G04580, OPUNC09G05590, OPUNC09G15400, OPUNC06G04290, OPUNC04G12730, OPUNC01G43710, OPUNC01G23290, OPUNC01G06180, OPUNC06G03920, OPUNC07G10980, OPUNC02G03090, OPUNC12G15340, OPUNC10G01930, OPUNC08G16720, OPUNC10G17440, OPUNC07G18130, OPUNC01G24330, OPUNC03G36210, OPUNC03G01790, OPUNC06G18460,
OPUNC02G21140, OPUNC12G10900, OPUNC06G19880, OPUNC02G05730, OPUNC02G21270, EPlOPUG00000001663, OPUNC01G07380, OPUNC03G34960, OPUNC01G19850, OPUNC07G17360, OPUNC12G15380, OPUNC07G19340, OPUNC12G08120, EPlOPUG00000003919, OPUNC02G11600, OPUNC02G31290, OPUNC02G09600, OPUNC03G25140, OPUNC03G24470, OPUNC02G32060, OPUNC07G11680, OPUNC10G05200, OPUNC01G05190, OPUNC04G07170, OPUNC03G24110,
OPUNC01G04440, OPUNC03G37570, OPUNC03G08980, OPUNC05G17010, OPUNC02G00930, OPUNC02G09290, OPUNC05G17050, OPUNC01G20080, OPUNC08G03520, OPUNC08G01230, OPUNC02G29380, OPUNC04G16340, OPUNC12G04170, OPUNC04G27670, OPUNC02G26410, OPUNC03G36250, OPUNC01G24010, OPUNC11G04230, OPUNC06G00460, OPUNC06G16710, OPUNC02G23340, OPUNC02G21610, OPUNC07G22550, OPUNC05G12330, OPUNC07G23050,
OPUNC01G34040, OPUNC02G15010, OPUNC02G06210, OPUNC04G24200, OPUNC03G09730, OPUNC05G25760, OPUNC01G08520, OPUNC12G17520, OPUNC06G00780, OPUNC03G28340, OPUNC12G13830, OPUNC02G18970, OPUNC01G35480, OPUNC03G08440, OPUNC05G04640, OPUNC02G27150, EPlOPUG00000000053, OPUNC05G03070, OPUNC11G15260, EPlOPUG00000003300, OPUNC02G04330, OPUNC08G06530, OPUNC05G06630, OPUNC11G10990, OPUNC02G02850,
OPUNC09G12060, OPUNC03G01140, OPUNC05G12290, OPUNC09G09070, OPUNC03G34740, OPUNC04G15120, OPUNC03G01090, OPUNC04G12180, OPUNC11G12420, OPUNC03G27810, OPUNC08G16040, OPUNC07G00040, OPUNC08G05900, OPUNC04G23650, OPUNC08G12690, OPUNC03G27110, OPUNC03G06680, OPUNC03G23340, OPUNC11G14890, OPUNC05G01030, OPUNC02G30430, OPUNC03G24700, OPUNC01G41390, OPUNC11G07540, OPUNC04G26390,
OPUNC01G21360, OPUNC04G26570, OPUNC05G03190, OPUNC06G04600, OPUNC03G22330, OPUNC12G07960, OPUNC05G08570, OPUNC10G10240, OPUNC01G04280, OPUNC03G08160, OPUNC04G07390, OPUNC03G05750, EPlOPUG00000003855, OPUNC03G09880, EPlOPUG00000002605, OPUNC04G15270, OPUNC03G06630, OPUNC02G21360, OPUNC01G42380, OPUNC04G11910, OPUNC03G29440, OPUNC11G07060, OPUNC07G08830, EPlOPUG00000002975, OPUNC01G07930
